Organism: Anaerovibrio slackiae. Proteins placed by automatic annotation (unreviewed entries).

Sub-pathway: cob(II)yrinate a,c-diamide from sirohydrochlorin (anaerobic route)
Step 6 of 10: cobalt-precorrin-5B (C(1))-methyltransferase (EC 2.1.1.195). Genes: cbiD (FYJ84_12820, A0A6I2UJF4)
  Co-precorrin-5B + S-adenosyl-L-methionine = Co-precorrin-6A + S-adenosyl-L-homocysteine [RHEA:26285]
Step 10 of 10: cobyrinate a,c-diamide synthase (glutamine-hydrolyzing) (EC 6.3.5.11). Genes: cbiA (FYJ84_12860, A0A6I2UE81)
  cob(II)yrinate + 2 L-glutamine + 2 ATP + 2 H2O = cob(II)yrinate a,c diamide + 2 L-glutamate + 2 ADP + 2 phosphate + 2 H(+) [RHEA:26289]

Sub-pathway: adenosylcobalamin from cob(II)yrinate a,c-diamide
Step 2 of 7: corrinoid adenosyltransferase (EC 2.5.1.17). Genes: FYJ84_05225 (A0A6I2UHY5)
  2 cob(II)yrinate a,c diamide + reduced [electron-transfer flavoprotein] + 2 ATP = 2 adenosylcob(III)yrinate a,c-diamide + 2 triphosphate + oxidized [electron-transfer flavoprotein] + 3 H(+) [RHEA:11528]
  2 cob(II)alamin + reduced [electron-transfer flavoprotein] + 2 ATP = 2 adenosylcob(III)alamin + 2 triphosphate + oxidized [electron-transfer flavoprotein] + 3 H(+) [RHEA:28671]
Step 5 of 7: adenosylcobinamide-phosphate guanylyltransferase (EC 2.7.7.62); adenosylcobinamide kinase (EC 2.7.1.156). Genes: cobU (FYJ84_12865, A0A6I2UJV0)
  adenosylcob(III)inamide phosphate + GTP + H(+) = adenosylcob(III)inamide-GDP + diphosphate [RHEA:22712]
  adenosylcob(III)inamide + GTP = adenosylcob(III)inamide phosphate + GDP + H(+) [RHEA:15765]
  adenosylcob(III)inamide + ATP = adenosylcob(III)inamide phosphate + ADP + H(+) [RHEA:15769]
Step 7 of 7: adenosylcobinamide-GDP ribazoletransferase (EC 2.7.8.26). Genes: cobS (FYJ84_12880, A0A6I2UGJ0)
  alpha-ribazole 5'-phosphate + adenosylcob(III)inamide-GDP = adenosylcob(III)alamin 5'-phosphate + GMP + H(+) [RHEA:23560]
  alpha-ribazole + adenosylcob(III)inamide-GDP = adenosylcob(III)alamin + GMP + H(+) [RHEA:16049]

Not placed at a step:
Member: threonine-phosphate decarboxylase (EC 4.1.1.81). Genes: FYJ84_12890 (A0A6I2UJM1)
  O-phospho-L-threonine + H(+) = (R)-1-aminopropan-2-yl phosphate + CO2 [RHEA:11492]
Other members. Genes: cobM (FYJ84_12835, A0A6I2UE58), cobI (FYJ84_05115, A0A6I2UET8), cbiT (FYJ84_12830, A0A6I2UGI0), cobQ (FYJ84_12870, A0A6I2UJG2), cobJ (FYJ84_12845, A0A6I2UJV1), cobK (FYJ84_12850, A0A6I2UL45), FYJ84_12855 (A0A6I2ULJ6), cbiE (FYJ84_12825, A0A6I2UM77), cobD (FYJ84_12875, A0A6I2UM86)

Pathway: adenosylcobalamin biosynthesis (cofactor biosynthesis) in Anaerovibrio slackiae.
